Galactose metabolism in Novosphingobium olei

Class: Carbohydrate metabolism. Proteins placed by automatic annotation (unreviewed entries).

Member: UDP-glucose 4-epimerase (EC 5.1.3.2). Genes: galE (HHL27_12255, A0A7Y0BPX0), galE (HHL27_21580, A0A7Y0BU02)
  UDP-alpha-D-glucose = UDP-alpha-D-galactose [RHEA:22168]
